MapMan bin: Protein modification > targeting peptide maturation > endomembrane system > SPC endoplasmic signal peptidase complex > component SPCs3
Species: Physcomitrium patens
Database: MapMan bin assignment (MapMan store resource 542)
Identifier: 18.11.1.1.4
Parent bin: Protein modification > targeting peptide maturation > endomembrane system > SPC endoplasmic signal peptidase complex

Genes assigned to this bin (2):
- pp3c1_7190v3.1
- pp3c2_31480v3.1
